# Lipid metabolism > fatty acid biosynthesis > endoplasmic reticulum-localized fatty acid elongase (FAE) system > fatty acid elongation complex > 3-hydroxyacyl-CoA dehydratase (HCD)

Organism: Anthoceros agrestis
Source: MapMan bin assignment (PLAZA 5.0)

Genes assigned to this bin (1):
- AagrBONN_evm.TU.Sc2ySwM_228.1037

Identifier: 5.1.6.1.2
Parent bin: Lipid metabolism > fatty acid biosynthesis > endoplasmic reticulum-localized fatty acid elongase (FAE) system > fatty acid elongation complex
